Capsule polysaccharide biosynthesis in Enterococcus devriesei

Class: Capsule biogenesis. Proteins placed by automatic annotation (unreviewed entries).

Member: non-specific protein-tyrosine kinase (EC 2.7.10.2). Genes: RV00_GL000030 (A0A1L8SYP8)
  L-tyrosyl-[protein] + ATP = O-phospho-L-tyrosyl-[protein] + ADP + H(+) [RHEA:10596]
